Metabolism and regulation

Organism: Ananas comosus
Source: Plant Reactome R-ACO-2744345; GO: metabolic process (GO:0008152)

Inferred computationally, by protein orthology, from the curated rice pathway; names of forms and residue numbers follow that pathway's proteins.

Contains the pathways:
- Generation of precursor metabolites and energy
- Amino acid metabolism
- Amine and polyamine biosynthesis
- Carbohydrate metabolism
- Cofactor biosyntheses
- Detoxification
- Hormone signaling, transport, and metabolism
- Secondary metabolism
- Fatty acid and lipid metabolism
- Inorganic nutrients metabolism
- Nucleotide metabolism
- Photorespiration

Members (sub-pathways included) (728): Aco000149.1.path1, Aco000161.1.path1, Aco000213.1.path1, Aco000274.1.path1, Aco000276.1.path1, Aco000360.1.path1, Aco000602.1.path1, Aco000618.1.path1, Aco000623.1.path1, Aco000707.1.path1, Aco000729.1.path1, Aco000734.1.path1, Aco000748.1.path1, Aco000772.1.path1, Aco000904.1.path1, Aco001389.1.path1, Aco001478.1.path1, Aco001529.1.path1, Aco001530.1.path1, Aco001580.1.path1, Aco001737.1.path1, Aco001836.1.path1, Aco001904.1.path1, Aco002071.1.path1, Aco002232.1.path1, Aco002297.1.path1, Aco002357.1.path1, Aco002403.1.path1, Aco002502.1.path1, Aco002625.1.path1, Aco002635.1.path1, Aco002647.1.path1, Aco002693.1.path1, Aco002732.1.path1, Aco002744.1.path1, Aco002886.1.path1, Aco003139.1.path1, Aco003323.1.path1, Aco003358.1.path1, Aco003420.1.path1, Aco003511.1.path1, Aco003606.1.path1, Aco003614.1.path1, Aco003655.1.path1, Aco003696.1.path1, Aco003764.1.path1, Aco003778.1.path1, Aco003857.1.path1, Aco003885.1.path1, Aco003903.1.path1, Aco003977.1.path1, Aco003996.1.path1, Aco004045.1.path1, Aco004066.1.path1, Aco004112.1.path1, Aco004162.1.path1, Aco004220.1.path1, Aco004235.1.path1, Aco004255.1.path1, Aco004326.1.path1, Aco004410.1.path1, Aco004482.1.path1, Aco004768.1.path1, Aco004813.1.path1, Aco004925.1.path1, Aco005004.1.path1, Aco005007.1.path1, Aco005014.1.path1, Aco005107.1.path1, Aco005201.1.path1, Aco005530.1.path1, Aco005634.1.path1, Aco005710.1.path1, Aco005839.1.path1, Aco006039.1.path1, Aco006097.1.path1, Aco006199.1.path1, Aco006229.1.path1, Aco006314.1.path1, Aco006349.1.path1, Aco006586.1.path1, Aco006595.1.path1, Aco006605.1.path1, Aco006907.1.path1, Aco006987.1.path1, Aco006995.1.path1, Aco007091.1.path1, Aco007145.1.path1, Aco007241.1.path1, Aco007297.1.path1, Aco007306.1.path1, Aco007341.1.path1, Aco007465.1.path1, Aco007469.1.path1, Aco007526.1.path1, Aco007552.1.path1, Aco007570.1.path1, Aco007622.1.path1, Aco007655.1.path1, Aco007711.1.path1, Aco007727.1.path1, Aco007749.1.path1, Aco007755.1.path1, Aco007843.1.path1, Aco007884.1.path1, Aco007915.1.path1, Aco007956.1.path1, Aco007973.1.path1, Aco008013.1.path1, Aco008163.1.path1, Aco008205.1.path1, Aco008252.1.path1, Aco008345.1.path1, Aco008361.1.path1, Aco008417.1.path1, Aco008436.1.path1, Aco008462.1.path1, Aco008665.1.path1, Aco008679.1.path1, Aco008784.1.path1, Aco008912.1.path1, Aco009063.1.path1, Aco009158.1.path1, Aco009167.1.path1, Aco009214.1.path1, Aco009322.1.path1, Aco009360.1.path1, Aco009506.1.path1, Aco009734.1.path1, Aco009741.1.path1, Aco009793.1.path1, Aco010097.1.path1, Aco010178.1.path1, Aco010241.1.path1, Aco010281.1.path1, Aco010363.1.path1, Aco010381.1.path1, Aco010396.1.path1, Aco010617.1.path1, Aco010748.1.path1, Aco010785.1.path1, Aco010848.1.path1, Aco011020.1.path1, Aco011033.1.path1, Aco011139.1.path1, Aco011150.1.path1, Aco011216.1.path1, Aco011469.1.path1, Aco011472.1.path1, Aco011529.1.path1, Aco011534.1.path1, Aco011579.1.path1, Aco011669.1.path1, Aco011766.1.path1, Aco011823.1.path1, Aco011924.1.path1, Aco011938.1.path1, Aco012065.1.path1, Aco012095.1.path1, Aco012233.1.path1, Aco012270.1.path1, Aco012320.1.path1, Aco012371.1.path1, Aco012375.1.path1, Aco012481.1.path1, Aco012663.1.path1, Aco012775.1.path1, Aco012780.1.path1, Aco012830.1.path1, Aco012831.1.path1, Aco012926.1.path1, Aco012988.1.path1, Aco012999.1.path1, Aco013002.1.path1, Aco013079.1.path1, Aco013181.1.path1, Aco013209.1.path1, Aco013422.1.path1, Aco013517.1.path1, Aco013520.1.path1, Aco013567.1.path1, Aco013581.1.path1, Aco013633.1.path1, Aco013769.1.path1, Aco013863.1.path1, Aco013890.1.path1, Aco013943.1.path1, Aco013990.1.path1, Aco014234.1.path1, Aco014283.1.path1, Aco014373.1.path1, Aco014378.1.path1, Aco014402.1.path1, Aco014406.1.path1, Aco014553.1.path1, Aco014563.1.path1, Aco014760.1.path1, Aco014765.1.path1, Aco014831.1.path1, Aco014842.1.path1, Aco014897.1.path1, Aco014922.1.path1, Aco014946.1.path1, Aco015073.1.path1, Aco015203.1.path1, Aco015262.1.path1, Aco015291.1.path1, Aco015298.1.path1, Aco015345.1.path1, Aco015385.1.path1, Aco015398.1.path1, Aco015432.1.path1, Aco015453.1.path1, Aco015482.1.path1, Aco015517.1.path1, Aco015533.1.path1, Aco015534.1.path1, Aco015536.1.path1, Aco015541.1.path1, Aco015620.1.path1, Aco015622.1.path1, Aco015672.1.path1, Aco015687.1.path1, Aco015869.1.path1, Aco015881.1.path1, Aco015987.1.path1, Aco016034.1.path1, Aco016281.1.path1, Aco016403.1.path1, Aco016417.1.path1, Aco016421.1.path1, Aco016535.1.path1, Aco016569.1.path1, Aco016723.1.path1, Aco016743.1.path1, Aco016862.1.path1, Aco016993.1.path1, Aco016995.1.path1, Aco017001.1.path1, Aco017091.1.path1, Aco017103.1.path1, Aco017142.1.path1, Aco017232.1.path1, Aco017282.1.path1, Aco017300.1.path1, Aco017436.1.path1, Aco017439.1.path1, Aco017478.1.path1, Aco017628.1.path1, Aco017683.1.path1, Aco017742.1.path1, Aco017820.1.path1, Aco017824.1.path1, Aco017952.1.path1, Aco018097.1.path1, Aco018320.1.path1, Aco018356.1.path1, Aco018378.1.path1, Aco018422.1.path1, Aco018440.1.path1, Aco018450.1.path1, Aco018505.1.path1, Aco018596.1.path1, Aco018682.1.path1, Aco018770.1.path1, Aco018800.1.path1, Aco018810.1.path1, Aco018832.1.path1, Aco018845.1.path1, Aco018875.1.path1, Aco018978.1.path1, Aco018996.1.path1, Aco019036.1.path1, Aco019050.1.path1, Aco019068.1.path1, Aco019394.1.path1, Aco019412.1.path1, Aco019540.1.path1, Aco019557.1.path1, Aco019687.1.path1, Aco019822.1.path1, Aco019895.1.path1, Aco020093.1.path1, Aco020278.1.path1, Aco020571.1.path1, Aco020658.1.path1, Aco020738.1.path1, Aco020754.1.path1, Aco020811.1.path1, Aco020895.1.path1, Aco021185.1.path1, Aco021191.1.path1, Aco021382.1.path1, Aco021733.1.path1, Aco021760.1.path1, Aco021829.1.path1, Aco021854.1.path1, Aco021883.1.path1, Aco021983.1.path1, Aco022108.1.path1, Aco022207.1.path1, Aco022637.1.path1, Aco022738.1.path1, Aco022874.1.path1, Aco023067.1.path1, Aco023228.1.path1, Aco023287.1.path1, Aco023409.1.path1, Aco023517.1.path1, Aco023635.1.path1, Aco023952.1.path1, Aco023960.1.path1, Aco023992.1.path1, Aco024200.1.path1, Aco024201.1.path1, Aco024224.1.path1, Aco024230.1.path1, Aco024246.1.path1, Aco024262.1.path1, Aco024410.1.path1, Aco024698.1.path1, Aco024729.1.path1, Aco025325.1.path1, Aco025397.1.path1, Aco025405.1.path1, Aco025579.1.path1, Aco025753.1.path1, Aco025886.1.path1, Aco026085.1.path1, Aco026090.1.path1, Aco026355.1.path1, Aco026430.1.path1, Aco026531.1.path1, Aco026568.1.path1, Aco026571.1.path1, Aco026631.1.path1, Aco027712.1.path1, Aco027752.1.path1, Aco027840.1.path1, Aco027869.1.path1, Aco028186.1.path1, Aco028187.1.path1, Aco028298.1.path1, Aco029197.1.path1, Aco029313.1.path1, Aco029528.1.path1, Aco029879.1.path1, Aco029883.1.path1, Aco030093.1.path1, Aco030260.1.path1, Aco030607.1.path1, Aco030760.1.path1, Aco031295.1.path1, Aco031352.1.path1, Aco031586.1.path1, Aco031627.1.path1, Aco031642.1.path1, HMGR, LOC109703482, LOC109703500, LOC109703511, LOC109703565, LOC109703593, LOC109703661, LOC109703670, LOC109703812, LOC109704503, LOC109704675, LOC109704771, LOC109706050, LOC109706510, LOC109706511, LOC109706538, LOC109706552, LOC109706577, LOC109706587, LOC109706660, LOC109706676, LOC109706736, LOC109706777, LOC109706842, LOC109706859, LOC109706955, LOC109707005, LOC109707014, LOC109707094, LOC109707212, LOC109707218, LOC109707302, LOC109707339, LOC109707539, LOC109707541, LOC109707576, LOC109707636, LOC109707665, LOC109707692, LOC109707740, LOC109707868, LOC109707909, LOC109708013, LOC109708020, LOC109708022, LOC109708053, LOC109708252, LOC109708260, LOC109708363, LOC109708431, LOC109708497, LOC109708558, LOC109708631, LOC109708635, LOC109708844, LOC109708857, LOC109708989, LOC109709022, LOC109709465, LOC109709474, LOC109709484, LOC109709485, LOC109709501, LOC109709512, LOC109709553, LOC109709559, LOC109709651, LOC109709684, LOC109709805, LOC109709815, LOC109709828, LOC109710125, LOC109710134, LOC109710251, LOC109710384, LOC109710420, LOC109710455, LOC109710663, LOC109710853, LOC109710992, LOC109711007, LOC109711029, LOC109711219, LOC109711225, LOC109711300, LOC109711326, LOC109711391, LOC109711396, LOC109711536, LOC109711652, LOC109711737, LOC109711842, LOC109711843, LOC109711980, LOC109712010, LOC109712077, LOC109712175, LOC109712212, LOC109712232, LOC109712241, LOC109712280, LOC109712432, LOC109712442, LOC109712530, LOC109712639, LOC109712680, LOC109712693, LOC109712695, LOC109712711, LOC109712922, LOC109712943, LOC109712951, LOC109712952, LOC109712971, LOC109712988, LOC109713209, LOC109713214, LOC109713312, LOC109713325, LOC109713440, LOC109713469, LOC109713497, LOC109713571, LOC109713589, LOC109713594, LOC109713629, LOC109713631, LOC109713655, LOC109713756, LOC109713757, LOC109713954, LOC109713992, LOC109714160, LOC109714172, LOC109714182, LOC109714267, LOC109714277, LOC109714349, LOC109714374, LOC109714380, LOC109714444, LOC109714454, LOC109714469, LOC109714471, LOC109714573, LOC109714699, LOC109714723, LOC109714724, LOC109714863, LOC109714869, LOC109714894, LOC109715166, LOC109715168, LOC109715180, LOC109715217, LOC109715268, LOC109715281, LOC109715283, LOC109715310, LOC109715399, LOC109715424, LOC109715435, LOC109715444, LOC109715460, LOC109715479, LOC109715489, LOC109715583, LOC109715588, LOC109715631, LOC109715641, LOC109715707, LOC109715789, LOC109715805, LOC109715880, LOC109716013, LOC109716181, LOC109716259, LOC109716292, LOC109716388, LOC109716447, LOC109716452, LOC109716463, LOC109716472, LOC109716480, LOC109716520, LOC109716571, LOC109716577, LOC109716585, LOC109716655, LOC109716982, LOC109717157, LOC109717202, LOC109717263, LOC109717269, LOC109717278, LOC109717281, LOC109717362, LOC109717375, LOC109717376, LOC109717385, LOC109717402, LOC109717417, LOC109717442, LOC109717479, LOC109717636, LOC109717643, LOC109717744, LOC109717770, LOC109717785, LOC109717892, LOC109718090, LOC109718119, LOC109718221, LOC109718237, LOC109718358, LOC109718422, LOC109718433, LOC109718519, LOC109718566, LOC109718585, LOC109718587, LOC109718591, LOC109718614, LOC109718615, LOC109718660, LOC109718708, LOC109718822, LOC109718842, LOC109718874, LOC109718877, LOC109718912, LOC109719060, LOC109719105, LOC109719173, LOC109719178, LOC109719187, LOC109719303, LOC109719310, LOC109719503, LOC109719527, LOC109719641, LOC109719750, LOC109719880, LOC109720066, LOC109720069, LOC109720213, LOC109720238, LOC109720387, LOC109720408, LOC109720451, LOC109720551, LOC109720703, LOC109720733, LOC109720741, LOC109720796, LOC109720806, LOC109720819, LOC109720973, LOC109720981, LOC109721025, LOC109721237, LOC109721250, LOC109721304, LOC109721321, LOC109721327, LOC109721338, LOC109721343, LOC109721370, LOC109721422, LOC109721479, LOC109721576, LOC109721642, LOC109721675, LOC109721712, LOC109721789, LOC109721844, LOC109721928, LOC109721947, LOC109722031, LOC109722119, LOC109722178, LOC109722327, LOC109722334, LOC109722375, LOC109722449, LOC109722501, LOC109722505, LOC109722531, LOC109722578, LOC109722818, LOC109722851, LOC109722860, LOC109722865, LOC109722968, LOC109723013, LOC109723084, LOC109723268, LOC109723294, LOC109723297, LOC109723431, LOC109723452, LOC109723557, LOC109723670, LOC109724021, LOC109724127, LOC109724186, LOC109724244, LOC109724245, LOC109724295, LOC109724355, LOC109724377, LOC109724433, LOC109724450, LOC109724455, LOC109724712, LOC109724728, LOC109724745, LOC109724869, LOC109724930, LOC109724993, LOC109724994, LOC109725022, LOC109725129, LOC109725354, LOC109725373, LOC109725374, LOC109725535, LOC109725702, LOC109725833, LOC109725851, LOC109725866, LOC109725948, LOC109726095, LOC109726118, LOC109726121, LOC109726140, LOC109726198, LOC109726299, LOC109726530, LOC109726556, LOC109726680, LOC109726691, LOC109726699, LOC109726779, LOC109727093, LOC109727167, LOC109727193, LOC109727242, LOC109727264, LOC109727419, LOC109727454, LOC109727484, LOC109727586, LOC109727611, LOC109727669, LOC109727728, LOC109727766, LOC109727987, LOC109728030, LOC109728129, LOC109728380, LOC109728445, LOC109728524, LOC109728670, LOC109728676, LOC109728786, LOC109729001, LOC109729018, LOC109729052, LOC109729073, rbcL
Oryza sativa Japonica Group genes: RBOHE, RBOHF